One subsystem of AGORA2 Dolosigranulum pigrum ATCC 51524, a genome-scale metabolic model of Dolosigranulum pigrum ATCC 51524, version 2.01: 4 reactions and 3 genes.

reaction | equation | compartment | EC | gene rule | PMID
Adenine Phosphoribosyltransferase | Adenine + 5-Phospho-alpha-D-ribose 1-diphosphate => AMP + Diphosphate | cytosol | 2.4.2.7, 2.4.2.8 | HMPREF9703_RS03980 | -
Guanine Phosphoribosyltransferase | Guanine + 5-Phospho-alpha-D-ribose 1-diphosphate => GMP + Diphosphate | cytosol | 2.4.2.22, 2.4.2.7, 2.4.2.8 | HMPREF9703_RS02770 | -
Hypoxanthine Phosphoribosyltransferase (Hypoxanthine) | Hypoxanthine + 5-Phospho-alpha-D-ribose 1-diphosphate => IMP + Diphosphate | cytosol | 2.4.2.8 | HMPREF9703_RS02770 | -
uracil phosphoribosyltransferase | 5-Phospho-alpha-D-ribose 1-diphosphate + uracil => Diphosphate + UMP | cytosol | 2.4.2.9 | HMPREF9703_RS07610 and unknown gene | -

Subsystem: Nucleotide salvage pathway